Phosphatidylcholine biosynthesis in Pterocles burchelli

Class: Phospholipid metabolism. Proteins placed by automatic annotation (unreviewed entries).

Sub-pathway: phosphatidylcholine from phosphocholine
Step 1 of 2: choline-phosphate cytidylyltransferase (EC 2.7.7.15). Genes: Pcyt1b (PTEBUR_R02579, A0A7K5YHJ4), Pcyt1a (PTEBUR_R06430, A0A7K5YT94)
  phosphocholine + CTP + H(+) = CDP-choline + diphosphate [RHEA:18997]

Not placed at a step:
Member. Genes: Pemt (PTEBUR_R06487, A0A7K5YMH1)
  1,2-di-(9Z-octadecenoyl)-sn-glycero-3-phosphoethanolamine + S-adenosyl-L-methionine = 1,2-di-(9Z-octadecenoyl)-sn-glycero-3-phospho-N-methylethanolamine + S-adenosyl-L-homocysteine + H(+) [RHEA:70619]
  1,2-di-(9Z,12Z-octadecadienoyl)-sn-glycero-3-phospho-N,N-dimethylethanolamine + S-adenosyl-L-methionine = 1,2-di-(9Z,12Z-octadecadienoyl)-sn-glycero-3-phosphocholine + S-adenosyl-L-homocysteine + H(+) [RHEA:70747]
  1,2-di-(9Z,12Z-octadecadienoyl)-sn-glycero-3-phosphoethanolamine + S-adenosyl-L-methionine = 1,2-di-(9Z,12Z-octadecadienoyl)-sn-glycero-3-phospho-N-methylethanolamine + S-adenosyl-L-homocysteine + H(+) [RHEA:70739]
  1-hexadecanoyl-2-(4Z,7Z,10Z,13Z,16Z,19Z-docosahexaenoyl)-sn-glycero-3-phosphoethanolamine + S-adenosyl-L-methionine = 1-hexadecanoyl-2-(4Z,7Z,10Z,13Z,16Z,19Z-docosahexaenoyl)-sn-glycero-3-phospho-N-methylethanolamine + S-adenosyl-L-homocysteine + H(+) [RHEA:70763]
  1,2-di-(9Z,12Z,15Z-octadecatrienoyl)-sn-glycero-3-phospho-N,N-dimethylethanolamine + S-adenosyl-L-methionine = 1,2-di-(9Z,12Z,15Z-octadecatrienoyl)-sn-glycero-3-phosphocholine + S-adenosyl-L-homocysteine + H(+) [RHEA:70759]
  1-hexadecanoyl-2-(4Z,7Z,10Z,13Z,16Z,19Z-docosahexaenoyl)-sn-glycero-3-phospho-N-methylethanolamine + S-adenosyl-L-methionine = 1-hexadecanoyl-2-(4Z,7Z,10Z,13Z,16Z,19Z-docosahexaenoyl)-sn-glycero-3-phospho-N,N-dimethylethanolamine + S-adenosyl-L-homocysteine + H(+) [RHEA:70767]
  1,2-di-(9Z,12Z,15Z-octadecatrienoyl)-sn-glycero-3-phospho-N-methylethanolamine + S-adenosyl-L-methionine = 1,2-di-(9Z,12Z,15Z-octadecatrienoyl)-sn-glycero-3-phospho-N,N-dimethylethanolamine + S-adenosyl-L-homocysteine + H(+) [RHEA:70755]
  1-hexadecanoyl-2-(4Z,7Z,10Z,13Z,16Z,19Z-docosahexaenoyl)-sn-glycero-3-phospho-N,N-dimethylethanolamine + S-adenosyl-L-methionine = 1-hexadecanoyl-2-(4Z,7Z,10Z,13Z,16Z,19Z-docosahexaenoyl)-sn-glycero-3-phosphocholine + S-adenosyl-L-homocysteine + H(+) [RHEA:70771]
  1,2-di-(9Z,12Z-octadecadienoyl)-sn-glycero-3-phospho-N-methylethanolamine + S-adenosyl-L-methionine = 1,2-di-(9Z,12Z-octadecadienoyl)-sn-glycero-3-phospho-N,N-dimethylethanolamine + S-adenosyl-L-homocysteine + H(+) [RHEA:70743]
  1,2-di-(9Z-octadecenoyl)-sn-glycero-3-phospho-N-methylethanolamine + S-adenosyl-L-methionine = 1,2-di-(9Z-octadecenoyl)-sn-glycero-3-phospho-N,N-dimethylethanolamine + S-adenosyl-L-homocysteine + H(+) [RHEA:46112]
  1,2-di-(9Z-octadecenoyl)-sn-glycero-3-phospho-N,N-dimethylethanolamine + S-adenosyl-L-methionine = 1,2-di-(9Z-octadecenoyl)-sn-glycero-3-phosphocholine + S-adenosyl-L-homocysteine + H(+) [RHEA:70623]
  1,2-di-(9Z,12Z,15Z-octadecatrienoyl)-sn-glycero-3-phosphoethanolamine + S-adenosyl-L-methionine = 1,2-di-(9Z,12Z,15Z-octadecatrienoyl)-sn-glycero-3-phospho-N-methylethanolamine + S-adenosyl-L-homocysteine + H(+) [RHEA:70751]
